L-arginine biosynthesis in Phyllobacterium sophorae

Class: Amino-acid biosynthesis. Proteins placed by automatic annotation (unreviewed entries).

Sub-pathway: N(2)-acetyl-L-ornithine from L-glutamate
Step 1 of 4: amino-acid N-acetyltransferase (EC 2.3.1.1); glutamate N-acetyltransferase (EC 2.3.1.35). Genes: argJ (CU103_25830, A0A2P7AXZ3)
  L-glutamate + acetyl-CoA = N-acetyl-L-glutamate + CoA + H(+) [RHEA:24292]
  N(2)-acetyl-L-ornithine + L-glutamate = N-acetyl-L-glutamate + L-ornithine [RHEA:15349]
Step 2 of 4: acetylglutamate kinase (EC 2.7.2.8). Genes: argB (CU103_28750, A0A2P7AT29)
  N-acetyl-L-glutamate + ATP = N-acetyl-L-glutamyl 5-phosphate + ADP [RHEA:14629]
Step 3 of 4: N-acetyl-gamma-glutamyl-phosphate reductase (EC 1.2.1.38). Genes: argC (CU103_15585, A0A2P7BB13)
  N-acetyl-L-glutamate 5-semialdehyde + phosphate + NADP(+) = N-acetyl-L-glutamyl 5-phosphate + NADPH + H(+) [RHEA:21588]
Step 4 of 4: acetylornithine transaminase (EC 2.6.1.11). Genes: argD (CU103_13780, A0A2P7BCF6)
  N(2)-acetyl-L-ornithine + 2-oxoglutarate = N-acetyl-L-glutamate 5-semialdehyde + L-glutamate [RHEA:18049]

Sub-pathway: carbamoyl phosphate from bicarbonate
Step 1 of 1: carbamoyl-phosphate synthase (glutamine-hydrolyzing) (EC 6.3.5.5). Genes: carA (CU103_10930, A0A2P7BE19)
  hydrogencarbonate + L-glutamine + 2 ATP + H2O = carbamoyl phosphate + L-glutamate + 2 ADP + phosphate + 2 H(+) [RHEA:18633]
  L-glutamine + H2O = L-glutamate + NH4(+) [RHEA:15889]
Step 1 of 1: carbamoyl-phosphate synthase (glutamine-hydrolyzing) (EC 6.3.5.5); carbamoyl-phosphate synthase (ammonia) (EC 6.3.4.16). Genes: carB (CU103_10970, A0A2P7BDC0)
  hydrogencarbonate + L-glutamine + 2 ATP + H2O = carbamoyl phosphate + L-glutamate + 2 ADP + phosphate + 2 H(+) [RHEA:18633]
  hydrogencarbonate + NH4(+) + 2 ATP = carbamoyl phosphate + 2 ADP + phosphate + 2 H(+) [RHEA:18029]

Sub-pathway: L-arginine from L-ornithine and carbamoyl phosphate
Step 2 of 3: argininosuccinate synthase (EC 6.3.4.5). Genes: argG (CU103_01550, A0A2P7BKU5)
  L-citrulline + L-aspartate + ATP = 2-(N(omega)-L-arginino)succinate + AMP + diphosphate + H(+) [RHEA:10932]
Step 3 of 3: argininosuccinate lyase (EC 4.3.2.1). Genes: argH (CU103_25960, A0A2P7AY10), argH (CU103_01660, A0A2P7BM73)
  2-(N(omega)-L-arginino)succinate = fumarate + L-arginine [RHEA:24020]
